Organism: Malus domestica
Source: MapMan bin assignment (PLAZA 5.0)

Genes assigned to this bin (1):
- MD01G1222800

MapMan bin: RNA processing > organelle machinery > RNA modification > C-to-U RNA editing > RNA editing co-factor (WTG1)
Identifier: 16.11.3.3.5
Parent bin: RNA processing > organelle machinery > RNA modification > C-to-U RNA editing
